A KEGG organism pathway
Organism: Mycoplasmopsis gallopavonis (Prokaryotes > Bacteria > Mycoplasmatota > Mycoplasmopsis)
Genes are placed on KEGG's reference pathway by orthology. The organism may not use every step.

[Genes]
  ppa (NCTC10186_00769): inorganic pyrophosphatase [K01507; EC 3.6.1.1]
  NCTC10186_00319: F0F1 ATP synthase subunit A [K02108]
  MCYN0311 (NCTC10186_00321): F-type H+-transporting ATPase subunit b [K02109]
  atpE (NCTC10186_00320): F-type H+-transporting ATPase subunit c [K02110]
  atpA_1 (NCTC10186_00323): F-type H+/Na+-transporting ATPase subunit alpha [K02111; EC 7.1.2.2, 7.2.2.1]
  atpA_2 (NCTC10186_00724): F-type H+/Na+-transporting ATPase subunit alpha [K02111; EC 7.1.2.2, 7.2.2.1]
  MCYN0315 (NCTC10186_00325): F-type H+/Na+-transporting ATPase subunit beta [K02112; EC 7.1.2.2, 7.2.2.1]
  atpD2 (NCTC10186_00723): F-type H+/Na+-transporting ATPase subunit beta [K02112; EC 7.1.2.2, 7.2.2.1]
  atpH (NCTC10186_00322): F-type H+-transporting ATPase subunit delta [K02113]
  atpC (NCTC10186_00326): F-type H+-transporting ATPase subunit epsilon [K02114]
  MCYN0314 (NCTC10186_00324): F-type H+-transporting ATPase subunit gamma [K02115]

Name of this pathway: Oxidative phosphorylation - Mycoplasmopsis gallopavonis
KEGG pathway mgal00190
Class: Metabolism > Energy metabolism

[Modules complete in this genome]
  F-type ATPase, prokaryotes and chloroplasts (M00157)
